Entner-Doudoroff pathway in Pulveribacter suum

Class: Carbohydrate metabolism. Proteins placed by automatic annotation (unreviewed entries).

Member: phosphogluconate dehydratase (EC 4.2.1.12). Genes: edd (C7H73_09540, A0A2P1NLK0)
  6-phospho-D-gluconate = 2-dehydro-3-deoxy-6-phospho-D-gluconate + H2O [RHEA:17277]
